One subsystem of EMBL GEMs Pseudoalteromonas luteoviolacea S4054249, a genome-scale metabolic model of Pseudoalteromonas luteoviolacea S4054249: 9 reactions and 10 genes.
The model file names no subsystems; reactions are grouped by the subsystem or pathway that their identifiers have in BiGG, VMH, KEGG or MetaCyc, so a group may be only a fragment of its pathway.

1. Alkaline phosphatase  Dihydroneopterin, EC 3.1.3.1
   2-Amino-4-hydroxy-6-(erythro-1,2,3-trihydroxypropyl)dihydropteridine triphosphate + 3 H2O → Dihydroneopterin + 2 H+ + 3 Phosphate  (cytosol)
   Genes: WP_046357506.1 or WP_080928432.1

2. Glycolaldehyde dehydrogenase, EC 1.2.1.21
   Glycolaldehyde + H2O + NAD+ → Glycolate + 2 H+ + NADH  (cytosol)

3. Aminomethyltransferase, EC 2.1.2.10
   5-Formyltetrahydrofolate + H+ → H2O + 5,10-Methenyltetrahydrofolate  (cytosol)
   Genes: WP_046354423.1

4. Methenyltetrahydrofolate cyclohydrolase, EC 3.5.4.9
   H2O + 5,10-Methenyltetrahydrofolate ⇌ 10-Formyltetrahydrofolate + H+  (cytosol)
   Genes: WP_046356565.1

5. Formyltetrahydrofolate deformylase, EC 3.5.1.10
   10-Formyltetrahydrofolate + H2O → Formate + H+ + 5,6,7,8-Tetrahydrofolate  (cytosol)
   Genes: WP_046357014.1

6. Glycine Cleavage System, EC 2.1.2.10
   Glycine + NAD+ + 5,6,7,8-Tetrahydrofolate → CO2 + 5,10-Methylenetetrahydrofolate + NADH + Ammonium  (cytosol)
   Genes: WP_023400801.1 and WP_046355902.1 and WP_046355903.1 and WP_046355904.1

7. Methylenetetrahydrofolate dehydrogenase (NADP), EC 1.5.1.5
   5,10-Methylenetetrahydrofolate + NADP+ ⇌ 5,10-Methenyltetrahydrofolate + NADPH  (cytosol)
   Genes: WP_046356565.1

8. Tetrahydrofolate aminomethyltransferase, EC 2.1.2.10
   H2O + 5,10-Methenyltetrahydrofolate → 5-Formyltetrahydrofolate + H+  (cytosol)
   Genes: WP_023398518.1

9. 5,10-methylenetetrahydrofolate reductase (NADH), EC 1.5.1.20
   2 H+ + 5,10-Methylenetetrahydrofolate + NADH → 5-Methyltetrahydrofolate + NAD+  (cytosol)

Subsystem: Folate Metabolism